AGORA2 Mageeibacillus indolicus UPII9 5, a genome-scale metabolic model of Mageeibacillus indolicus UPII9 5: subsystems with one or two reactions
Reactions are grouped by the subsystem they have in other AGORA2 strains.

1. acyl-CoA dehydrogenase (butanoyl-CoA), EC 1.3.8.1
   crotonoyl-CoA(4-) + proton + Nicotinamide adenine dinucleotide - reduced <-> Butanoyl-CoA + Nicotinamide adenine dinucleotide  (cytoplasm)
   Genes: HMPREF0868_RS05400
2. acetoacetyl-CoA reductase, EC 1.1.1.36
   Acetoacetyl-CoA + proton + Nicotinamide adenine dinucleotide phosphate - reduced <-> (S)-3-hydroxybutanoyl-CoA(4-) + Nicotinamide adenine dinucleotide phosphate  (cytoplasm)
   Genes: HMPREF0868_RS01340
Subsystem: Butanoate metabolism

1. Coproporphyrinogen Oxidase (O2 Required), EC 1.3.3.3
   Coproporphyrinogen III + 2 proton + O2 -> 2 Carbon dioxide + 2 Water + Protoporphyrinogen IX  (cytoplasm)
   Genes: HMPREF0868_RS04515
Subsystem: Heme synthesis

1. Glucose-1-Phosphate Thymidylyltransferase, EC 2.7.7.24
   dTTP + D-Glucose 1-phosphate + proton -> dTDP-glucose(2-) + Diphosphate  (cytoplasm)
   Genes: HMPREF0868_RS04835
Subsystem: Nucleotide sugar metabolism

1. UTP-Glucose-1-Phosphate Uridylyltransferase, EC 2.7.7.9
   D-Glucose 1-phosphate + proton + UTP <-> Diphosphate + UDPglucose  (cytoplasm)
2. UDPglucose 4-Epimerase, EC 5.1.3.2
   UDPglucose <-> UDP-D-galactose(2-)  (cytoplasm)
   Genes: HMPREF0868_RS01100
Subsystem: Galactose metabolism

1. Glutamyl-tRNA synthetase, EC 6.1.1.17
   ATP + L-glutamate + tRNA (Glu) -> AMP + L-Glutamyl-tRNA(Glu) + Diphosphate  (cytoplasm)
   Genes: HMPREF0868_RS04565
Subsystem: tRNA Charging

1. Carboxylic Acid Dissociation, EC 4.2.1.1
   Carbon dioxide + Water <-> proton + Bicarbonate  (cytoplasm)
Subsystem: Miscellaneous

1. isochorismatase, EC 3.3.2.1
   Water + Isochorismate -> 2,3-Dihydro-2,3-dihydroxybenzoate + Pyruvate  (cytoplasm)
   Genes: HMPREF0868_RS01375
Subsystem: Biosynthesis of siderophore group nonribosomal peptides

1. Nitrogenase, EC 1.19.6.1
   16 ATP + 8 Reduced ferredoxin + 16 Water + 2 Nitrogen -> 16 ADP + 8 Oxidized ferredoxin + 2 Hydrogen + 12 proton + 4 Ammonium + 16 hydrogenphosphate  (cytoplasm)
   Genes: HMPREF0868_RS08120
Subsystem: Nitrogen metabolism

1. Inorganic Diphosphatase, EC 3.6.1.1
   Water + Diphosphate -> proton + 2 hydrogenphosphate  (cytoplasm)
   Genes: HMPREF0868_RS06290
Subsystem: Oxidative phosphorylation

1. Selenomethionine Adenosyltransferase, EC 2.5.1.6
   ATP + Water + selenomethionine -> hydrogenphosphate + Diphosphate + Se-Adenosylselenomethionine  (cytoplasm)
   Genes: HMPREF0868_RS04690
Subsystem: Selenoamino acid metabolism

1. hydrogen peroxide reductase (thioredoxin), EC 1.11.1.7
   Hydrogen peroxide + Reduced thioredoxin -> 2 Water + Oxidized thioredoxin  (cytoplasm)
   Genes: HMPREF0868_RS01815
Subsystem: ROS detoxification

1. Thioredoxin reductase (EC 1.8.1.9)
   proton + Nicotinamide adenine dinucleotide phosphate - reduced + Oxidized thioredoxin <-> Nicotinamide adenine dinucleotide phosphate + Reduced thioredoxin  (cytoplasm)
   Genes: HMPREF0868_RS01740
Subsystem: Sulfur metabolism

1. Tryptophanase (L-tryptophan), EC 4.1.99.1
   Water + L-tryptophan <-> Indole + Ammonium + Pyruvate  (cytoplasm)
Subsystem: Tryptophan metabolism

1. Tyrosine Transaminase, EC 2.6.1.1, 2.6.1.5, 2.6.1.57, 2.6.1.9
   2-Oxoglutarate + L-tyrosine <-> 3-(4-hydroxyphenyl)pyruvate + L-glutamate  (cytoplasm)
   Genes: HMPREF0868_RS07140 or HMPREF0868_RS05465 or HMPREF0868_RS04420 or HMPREF0868_RS06845 or HMPREF0868_RS06050
Subsystem: Tyrosine metabolism

1. xylose isomerase, EC 5.3.1.5
   aldehydo-D-xylose <-> D-xylulose  (cytoplasm)
   Genes: HMPREF0868_RS06835
Subsystem: Pentose and glucuronate interconversions